Fatty acid biosynthesis in Rodentibacter genomosp. 2

Class: Lipid metabolism. Proteins placed by automatic annotation (unreviewed entries).

Member: enoyl-[acyl-carrier-protein] reductase (NADH) (EC 1.3.1.9). Genes: BKK55_01105 (A0A1V3JRX1)
  a 2,3-saturated acyl-[ACP] + NAD(+) = a (2E)-enoyl-[ACP] + NADH + H(+) [RHEA:10240]
Member: beta-ketoacyl-[acyl-carrier-protein] synthase III (EC 2.3.1.180). Genes: fabH (BKK55_02145, A0A1V3JQ89)
  malonyl-[ACP] + acetyl-CoA + H(+) = 3-oxobutanoyl-[ACP] + CO2 + CoA [RHEA:12080]
Member: 3-hydroxyacyl-[acyl-carrier-protein] dehydratase (EC 4.2.1.59); trans-2-decenoyl-[acyl-carrier-protein] isomerase (EC 5.3.3.14). Genes: fabA (BKK55_09760, A0A1V3JC32)
  a (3R)-hydroxyacyl-[ACP] = a (2E)-enoyl-[ACP] + H2O [RHEA:13097]
  (3R)-hydroxydecanoyl-[ACP] = (2E)-decenoyl-[ACP] + H2O [RHEA:41860]
  (2E)-decenoyl-[ACP] = (3Z)-decenoyl-[ACP] [RHEA:23568]
Member: beta-ketoacyl-[acyl-carrier-protein] synthase I (EC 2.3.1.41). Genes: BKK55_08040 (A0A1V3JET3)
  a fatty acyl-[ACP] + malonyl-[ACP] + H(+) = a 3-oxoacyl-[ACP] + holo-[ACP] + CO2 [RHEA:22836]
  (3Z)-decenoyl-[ACP] + malonyl-[ACP] + H(+) = 3-oxo-(5Z)-dodecenoyl-[ACP] + holo-[ACP] + CO2 [RHEA:54940]
Other members. Genes: acpP (BKK55_02130, A0A1V3JDI5), BKK55_08180 (A0A1V3JDS1), BKK55_08195 (A0A1V3JDX0), BKK55_02445 (A0A1V3JN62)
